Valine, leucine and isoleucine degradation in Corynebacterium vitaeruminis DSM 20294
Subsystem of EMBL GEMs Corynebacterium vitaeruminis DSM 20294, a genome-scale metabolic model of Corynebacterium vitaeruminis DSM 20294. It holds 4 reactions and 3 genes.
The model file names no subsystems; reactions are grouped by the subsystem or pathway that their identifiers have in BiGG, VMH, KEGG or MetaCyc, so a group may be only a fragment of its pathway.

1. 2 Methylprop 2 enoyl CoA  2 Methylbut 2 enoyl CoA, EC 4.2.1.17
   H2O + Trans-2-Methylbut-2-enoyl-CoA <-> (S)-3-Hydroxy-2-methylbutyryl-CoA  (cytosol)
   Genes: WP_025253465.1

2. 3 hydroxyacyl CoA dehydrogenase  2 Methylacetoacetyl CoA, EC 1.1.1.35
   Nicotinamide adenine dinucleotide + (S)-3-Hydroxy-2-methylbutyryl-CoA <-> H+ + Nicotinamide adenine dinucleotide - reduced + 2-Methyl-3-acetoacetyl-CoA  (cytosol)
   Genes: WP_025251705.1

3. 2-Methylacetyl-CoA thiolase, EC 2.3.1.9
   Coenzyme A + 2-Methyl-3-acetoacetyl-CoA -> Acetyl-CoA + Propanoyl-CoA  (cytosol)
   Genes: WP_025251704.1

4. 2-oxoisovalerate dehydrogenase (acylating; 3-methyl-2-oxopentanoate), EC 1.2.1.25
   (S)-3-Methyl-2-oxopentanoate + Coenzyme A + Nicotinamide adenine dinucleotide -> CO2 + Nicotinamide adenine dinucleotide - reduced + 2-Methylbutanoyl-CoA  (cytosol)

Genes: WP_025253465.1, WP_025251705.1, WP_025251704.1